Protein biosynthesis > ribosome biogenesis > large ribosomal subunit (LSU) > LSU processome > pre-60S ribosomal subunit nuclear export
Punica granatum, MapMan bin assignment (PLAZA 5.0)

Identifier: 17.1.2.2.2
Parent bin: Protein biosynthesis > ribosome biogenesis > large ribosomal subunit (LSU) > LSU processome
Child terms with annotated genes: Protein biosynthesis > ribosome biogenesis > large ribosomal subunit (LSU) > LSU processome > pre-60S ribosomal subunit nuclear export > NOC export complexes (4); Protein biosynthesis > ribosome biogenesis > large ribosomal subunit (LSU) > LSU processome > pre-60S ribosomal subunit nuclear export > export factor (ARX1) (2); Protein biosynthesis > ribosome biogenesis > large ribosomal subunit (LSU) > LSU processome > pre-60S ribosomal subunit nuclear export > export factor (Bud20) (1); Protein biosynthesis > ribosome biogenesis > large ribosomal subunit (LSU) > LSU processome > pre-60S ribosomal subunit nuclear export > ATP-dependent export factor (MDN1) (1); Protein biosynthesis > ribosome biogenesis > large ribosomal subunit (LSU) > LSU processome > pre-60S ribosomal subunit nuclear export > export factor (NMD3) (1); Protein biosynthesis > ribosome biogenesis > large ribosomal subunit (LSU) > LSU processome > pre-60S ribosomal subunit nuclear export > export factor (MRT4) (1)

Protein biosynthesis > ribosome biogenesis > large ribosomal subunit (LSU) > LSU processome > pre-60S ribosomal subunit nuclear export > NOC export complexes (4):
PGR102G2847, PGR102G0507, PGR142G4195, PGR044G0523

Protein biosynthesis > ribosome biogenesis > large ribosomal subunit (LSU) > LSU processome > pre-60S ribosomal subunit nuclear export > export factor (ARX1) (2):
- PGR004G1298
- PGR004G1748

Protein biosynthesis > ribosome biogenesis > large ribosomal subunit (LSU) > LSU processome > pre-60S ribosomal subunit nuclear export > export factor (Bud20) (1):
PGR004G0793

Protein biosynthesis > ribosome biogenesis > large ribosomal subunit (LSU) > LSU processome > pre-60S ribosomal subunit nuclear export > ATP-dependent export factor (MDN1) (1):
- PGR142G3590

Protein biosynthesis > ribosome biogenesis > large ribosomal subunit (LSU) > LSU processome > pre-60S ribosomal subunit nuclear export > export factor (NMD3) (1):
PGR142G0804

Protein biosynthesis > ribosome biogenesis > large ribosomal subunit (LSU) > LSU processome > pre-60S ribosomal subunit nuclear export > export factor (MRT4) (1):
- PGR142G4046
